One subsystem of EMBL GEMs Spirosoma radiotolerans DG5A, a genome-scale metabolic model of Spirosoma radiotolerans DG5A: 5 reactions and 7 genes.
The model file names no subsystems; reactions are grouped by the subsystem or pathway that their identifiers have in BiGG, VMH, KEGG or MetaCyc, so a group may be only a fragment of its pathway.

reaction | equation | compartment | EC | gene rule | PMID
Glutamine synthetase | ATP + L-Glutamate + Ammonium → ADP + L-Glutamine + H+ + Phosphate | cytosol | 6.3.1.2 | WP_046573624.1 or WP_046573627.1 | -
Glutaminase | L-Glutamine + H2O → L-Glutamate + Ammonium | cytosol | 6.3.5.5 | WP_046575985.1 | -
Glutamate Decarboxylase | L-Glutamate + H+ → 4-Aminobutanoate + CO2 | cytosol | 4.1.1.15 | WP_046578378.1 | -
Glutamate dehydrogenase  NAD | L-Glutamate + H2O + NAD+ → 2-Oxoglutarate + H+ + NADH + Ammonium | cytosol | 1.4.1.4 | WP_082111703.1 | -
Glutamate synthase (NADPH) | 2-Oxoglutarate + L-Glutamine + H+ + NADPH → 2 L-Glutamate + NADP+ | cytosol | 1.4.1.13 | WP_046574205.1 and WP_046574206.1 | -

Subsystem: Glutamate metabolism